Tnfaip8
Organism: Mus musculus (translated from human by orthology)
Evidence: text mining, prediction, high-throughput screens or automatic expansion of pathway diagrams; not curated as such by hand
Identifier: D3YWJ5

Text-mined or predicted regulation:
- Foxo3 (Forkhead box protein O3) induces transcription of Tnfaip8 [TFactS, DoRothEA confidence D; PMID 12351634]
- Nr2f1 induces transcription of Tnfaip8 [ExTRI; PMID 19112178]
- Nr2f2 (COUP transcription factor 2) induces transcription of Tnfaip8 [ExTRI; PMID 19112178]
- Tlx3 (T-cell leukemia homeobox protein 3) induces transcription of Tnfaip8 [ExTRI; PMID 16394135]
- Transcription factors without a cited paper, each regulates transcription of Tnfaip8: Arid3a, Atf1, Atf2, Atf7, Bach1, Bach2, Batf, Bcl11a, Bcl6, Bhlhe40, Cebpb, Cebpd, Cebpg, Creb1, Creb3, Crem, E2f5, Ebf1, Elf3, Etv1, Etv6, Fosl1, Foxm1, Foxo1, Foxp1, Gata1, Gm28047, Grhl2, Gtf2b, Hmbox1, Irf1, Irf4, Irf9, Junb, Jund, Klf1, Klf6, Kmt2a, Maf, Mafg, Mef2a, Mef2c, Meis2, Myb, Nfatc1, Nfe2, Nfe2l2, Nfic, Nfkb2, Pax5, Pbx2, Pdx1, Pknox1, Rbpj, Rela, Relb, Runx3, Rxra, Smad1, Sox6, Sp4, Stat5b, Tbx21, Tcf3, Tcf7, Terf1, Tp63, Yy1, Zeb1, Zeb2, Zfp384, Zfp644, Znf207, Znf24, Znf318 [ReMap, DoRothEA confidence D]; Cebpa [ARACNe-GTEx, PAZAR, DoRothEA confidence D]; Ctcf, E2f4, Egr1, Esr1, Ets1, Foxa1, Gata3, Prdm14, Runx1, Tfap2c [PAZAR, DoRothEA confidence D]; E2f1 [ENCODE-proximal, PAZAR, DoRothEA confidence D]; Fos, Gata2, Stat1, Tal1, Tp53 [PAZAR, ReMap, DoRothEA confidence B]; Ikzf1, Lyl1, Stat5a [ARACNe-GTEx, ReMap, DoRothEA confidence C]; Rfx5 [ENCODE-proximal, ReMap, DoRothEA confidence D]; Spi1 [HOCOMOCO, PAZAR, ReMap, DoRothEA confidence B]; Spib, Zfp110, Zfp369 [HOCOMOCO, ReMap, DoRothEA confidence C]